# Peptidoglycan biosynthesis - Endozoicomonas euniceicola
KEGG pathway eei00550
Organism: Endozoicomonas euniceicola (Prokaryotes > Bacteria > other Gammaproteobacteria > Endozoicomonas)
The steps and any description are KEGG's general ones. This genome's genes are matched to them by orthology.
Class: Metabolism > Glycan biosynthesis and metabolism

Peptidoglycan is a macromolecule made of long aminosugar strands cross-linked by short peptides. It forms the cell wall in bacteria surrounding the cytoplasmic membrane. The glycan strands are typically comprised of repeating N-acetylglucosamine (GlcNAc) and N-acetylmuramic acid (MurNAc) disaccharides. Each MurNAc is linked to a peptide of three to five amino acid residues. Disaccharide subunits are first assembled on the cytoplasmic side of the bacterial membrane on a polyisoprenoid anchor (lipid I and II). Polymerization of disaccharide subunits by transglycosylases and cross-linking of glycan strands by transpeptidases occur on the other side of the membrane. Bacterial cell wall biosynthesis inhibitors form a major class of antibiotics.

[Reactions]
- UDP-N-acetyl-alpha-D-glucosamine => UDP-N-acetyl-3-(1-carboxyvinyl)-D-glucosamine. Phosphoenolpyruvate + UDP-N-acetyl-alpha-D-glucosamine <=> UDP-N-acetyl-3-(1-carboxyvinyl)-D-glucosamine + Orthophosphate (R00660, EC 2.5.1.7). Catalysed by UDP-N-acetylglucosamine 1-carboxyvinyltransferase: murA (NX720_16580).
- UDP-N-acetyl-3-(1-carboxyvinyl)-D-glucosamine => UDP-N-acetylmuramate. UDP-N-acetylmuramate + NAD+ <=> UDP-N-acetyl-3-(1-carboxyvinyl)-D-glucosamine + NADH + H+ (R03191, EC 1.3.1.98). Catalysed by UDP-N-acetylmuramate dehydrogenase: murB (NX720_01590).
- UDP-N-acetylmuramate => UDP-N-acetylmuramoyl-L-alanine. ATP + UDP-N-acetylmuramate + L-Alanine <=> ADP + Orthophosphate + UDP-N-acetylmuramoyl-L-alanine (R03193, EC 6.3.2.8). Catalysed by UDP-N-acetylmuramate--alanine ligase: murC (NX720_03045).
- UDP-N-acetylmuramoyl-L-alanine => UDP-N-acetylmuramoyl-L-alanyl-D-glutamate. ATP + UDP-N-acetylmuramoyl-L-alanine + D-Glutamate <=> ADP + Orthophosphate + UDP-N-acetylmuramoyl-L-alanyl-D-glutamate (R02783, EC 6.3.2.9). Catalysed by UDP-N-acetylmuramoylalanine--D-glutamate ligase: murD (NX720_03060).
- UDP-N-acetylmuramoyl-L-alanyl-gamma-D-glutamyl-L-lysine + D-Alanyl-D-alanine => UDPMurNAc(oyl-L-Ala-D-gamma-Glu-L-Lys-D-Ala-D-Ala). ATP + UDP-N-acetylmuramoyl-L-alanyl-gamma-D-glutamyl-L-lysine + D-Alanyl-D-alanine <=> ADP + Orthophosphate + UDPMurNAc(oyl-L-Ala-D-gamma-Glu-L-Lys-D-Ala-D-Ala) (R04573, EC 6.3.2.10). Catalysed by UDP-N-acetylmuramoyl-tripeptide--D-alanyl-D-alanine ligase: NX720_03070.
- UDPMurNAc(oyl-L-Ala-D-gamma-Glu-L-Lys-D-Ala-D-Ala) + di-trans,poly-cis-Undecaprenyl phosphate => MurAc(oyl-L-Ala-D-gamma-Glu-L-Lys-D-Ala-D-Ala)-diphospho-undecaprenol. UDPMurNAc(oyl-L-Ala-D-gamma-Glu-L-Lys-D-Ala-D-Ala) + di-trans,poly-cis-Undecaprenyl phosphate <=> UMP + MurAc(oyl-L-Ala-D-gamma-Glu-L-Lys-D-Ala-D-Ala)-diphospho-undecaprenol (R05629, EC 2.7.8.13). Catalysed by phospho-N-acetylmuramoyl-pentapeptide-transferase: mraY (NX720_03065).
- MurAc(oyl-L-Ala-D-gamma-Glu-L-Lys-D-Ala-D-Ala)-diphospho-undecaprenol => Undecaprenyl-diphospho-N-acetylmuramoyl-(N-acetylglucosamine)-L-alanyl-gamma-D-glutamyl-L-lysyl-D-alanyl-D-alanine. MurAc(oyl-L-Ala-D-gamma-Glu-L-Lys-D-Ala-D-Ala)-diphospho-undecaprenol + UDP-N-acetyl-alpha-D-glucosamine <=> Undecaprenyl-diphospho-N-acetylmuramoyl-(N-acetylglucosamine)-L-alanyl-gamma-D-glutamyl-L-lysyl-D-alanyl-D-alanine + UDP (R05662, EC 2.4.1.227). Catalysed by UDP-N-acetylglucosamine--N-acetylmuramyl-(pentapeptide) pyrophosphoryl-undecaprenol N-acetylglucosamine transferase: murG (NX720_03050).
- UDP-N-acetylmuramoyl-L-alanyl-D-glutamate => UDP-N-acetylmuramoyl-L-alanyl-gamma-D-glutamyl-meso-2,6-diaminopimelate. ATP + UDP-N-acetylmuramoyl-L-alanyl-D-glutamate + meso-2,6-Diaminoheptanedioate <=> ADP + Orthophosphate + UDP-N-acetylmuramoyl-L-alanyl-gamma-D-glutamyl-meso-2,6-diaminopimelate (R02788, EC 6.3.2.13). Catalysed by UDP-N-acetylmuramoyl-L-alanyl-D-glutamate--2,6-diaminopimelate ligase: NX720_03075.
- UDP-N-acetylmuramoyl-L-alanyl-gamma-D-glutamyl-meso-2,6-diaminopimelate + D-Alanyl-D-alanine => UDP-N-acetylmuramoyl-L-alanyl-D-glutamyl-6-carboxy-L-lysyl-D-alanyl-D-alanine. ATP + UDP-N-acetylmuramoyl-L-alanyl-gamma-D-glutamyl-meso-2,6-diaminopimelate + D-Alanyl-D-alanine <=> ADP + Orthophosphate + UDP-N-acetylmuramoyl-L-alanyl-D-glutamyl-6-carboxy-L-lysyl-D-alanyl-D-alanine (R04617, EC 6.3.2.10). Catalysed by UDP-N-acetylmuramoyl-tripeptide--D-alanyl-D-alanine ligase: NX720_03070.
- UDP-N-acetylmuramoyl-L-alanyl-D-glutamyl-6-carboxy-L-lysyl-D-alanyl-D-alanine + di-trans,poly-cis-Undecaprenyl phosphate => Undecaprenyl-diphospho-N-acetylmuramoyl-L-alanyl-D-glutamyl-meso-2,6-diaminopimeloyl-D-alanyl-D-alanine. UDP-N-acetylmuramoyl-L-alanyl-D-glutamyl-6-carboxy-L-lysyl-D-alanyl-D-alanine + di-trans,poly-cis-Undecaprenyl phosphate <=> UMP + Undecaprenyl-diphospho-N-acetylmuramoyl-L-alanyl-D-glutamyl-meso-2,6-diaminopimeloyl-D-alanyl-D-alanine (R05630, EC 2.7.8.13). Catalysed by phospho-N-acetylmuramoyl-pentapeptide-transferase: mraY.
- Undecaprenyl-diphospho-N-acetylmuramoyl-L-alanyl-D-glutamyl-meso-2,6-diaminopimeloyl-D-alanyl-D-alanine => Undecaprenyl-diphospho-N-acetylmuramoyl-(N-acetylglucosamine)-L-alanyl-D-glutamyl-meso-2,6-diaminopimeloyl-D-alanyl-D-alanine. Undecaprenyl-diphospho-N-acetylmuramoyl-L-alanyl-D-glutamyl-meso-2,6-diaminopimeloyl-D-alanyl-D-alanine + UDP-N-acetyl-alpha-D-glucosamine <=> Undecaprenyl-diphospho-N-acetylmuramoyl-(N-acetylglucosamine)-L-alanyl-D-glutamyl-meso-2,6-diaminopimeloyl-D-alanyl-D-alanine + UDP (R05032, EC 2.4.1.227). Catalysed by UDP-N-acetylglucosamine--N-acetylmuramyl-(pentapeptide) pyrophosphoryl-undecaprenol N-acetylglucosamine transferase: murG.
- UDP-N-acetyl-3-(1-carboxyvinyl)-D-glucosamine => UDP-N-acetylmuramate. UDP-N-acetylmuramate + NADP+ <=> UDP-N-acetyl-3-(1-carboxyvinyl)-D-glucosamine + NADPH + H+ (R03192, EC 1.3.1.98). Catalysed by UDP-N-acetylmuramate dehydrogenase: murB.
- D-Alanine <=> D-Alanyl-D-alanine. ATP + 2 D-Alanine <=> ADP + Orthophosphate + D-Alanyl-D-alanine (R01150, EC 6.3.2.4). Catalysed by D-alanine-D-alanine ligase: NX720_03040, NX720_18250.
- trans,trans-Farnesyl diphosphate => di-trans,poly-cis-Undecaprenyl diphosphate. trans,trans-Farnesyl diphosphate + 8 Isopentenyl diphosphate <=> di-trans,poly-cis-Undecaprenyl diphosphate + 8 Diphosphate (R06447, EC 2.5.1.31). Catalysed by undecaprenyl diphosphate synthase: NX720_25715.
- di-trans,poly-cis-Undecaprenyl diphosphate => di-trans,poly-cis-Undecaprenyl phosphate. di-trans,poly-cis-Undecaprenyl diphosphate + H2O <=> di-trans,poly-cis-Undecaprenyl phosphate + Orthophosphate (R05627, EC 3.6.1.27). Catalysed by undecaprenyl-diphosphatase: NX720_17000.

[Other genes on the map]
- ftsW (NX720_03055): putative lipid II flippase FtsW [K03588; EC 2.4.99.28]
- NX720_03080: penicillin-binding transpeptidase domain-containing protein [K03587; EC 3.4.16.4]
- dacB (NX720_05370): D-alanyl-D-alanine carboxypeptidase/D-alanyl-D-alanine-endopeptidase [K07259; EC 3.4.16.4, 3.4.21.-]
- NX720_06195: D-alanyl-D-alanine carboxypeptidase [K07258; EC 3.4.16.4]
- rodA (NX720_06300): rod shape-determining protein RodA [K05837; EC 2.4.99.28]
- mrdA (NX720_06305): penicillin-binding protein 2 [K05515; EC 3.4.16.4]
- mrcB (NX720_07980): penicillin-binding protein 1B [K05365; EC 2.4.99.28, 3.4.16.4]
- NX720_17505: penicillin-binding protein 1A [K05366; EC 2.4.99.28, 3.4.16.4]

[Compounds on the reference map, across all species]
UDP-N-acetyl-alpha-D-glucosamine; D-Alanine; trans,trans-Farnesyl diphosphate; UDP-N-acetylmuramoyl-L-alanyl-D-glutamate; D-Alanyl-D-alanine; UDP-N-acetylmuramate; UDP-N-acetylmuramoyl-L-alanine; di-trans,poly-cis-Undecaprenyl diphosphate; UDP-N-acetyl-3-(1-carboxyvinyl)-D-glucosamine; UDPMurNAc(oyl-L-Ala-D-gamma-Glu-L-Lys-D-Ala-D-Ala); MurAc(oyl-L-Ala-D-gamma-Glu-L-Lys-D-Ala-D-Ala)-diphospho-undecaprenol; UDP-N-acetylmuramoyl-L-alanyl-gamma-D-glutamyl-meso-2,6-diaminopimelate; UDP-N-acetylmuramoyl-L-alanyl-D-glutamyl-6-carboxy-L-lysyl-D-alanyl-D-alanine; UDP-N-acetylmuramoyl-L-alanyl-gamma-D-glutamyl-L-lysine; Undecaprenyl-diphospho-N-acetylmuramoyl-(N-acetylglucosamine)-L-alanyl-gamma-D-glutamyl-L-lysyl-D-alanyl-D-alanine; Undecaprenyl-diphospho-N-acetylmuramoyl-(N-acetylglucosamine)-L-alanyl-D-isoglutaminyl-L-lysyl-D-alanyl-D-alanine; Undecaprenyl-diphospho-N-acetylmuramoyl-(N-acetylglucosamine)-L-alanyl-D-isoglutaminyl-L-lysyl-(glycyl)5-D-alanyl-D-alanine; Crosslinked peptidoglycan; Undecaprenyl-diphospho-N-acetylmuramoyl-L-alanyl-D-glutamyl-meso-2,6-diaminopimeloyl-D-alanyl-D-alanine; Undecaprenyl-diphospho-N-acetylmuramoyl-(N-acetylglucosamine)-L-alanyl-D-glutamyl-meso-2,6-diaminopimeloyl-D-alanyl-D-alanine; Undecaprenyl-diphospho-N-acetylmuramoyl-(N-acetylglucosamine)-L-alanyl-D-isoglutaminyl-L-lysyl-(glycyl)-D-alanyl-D-alanine; Undecaprenyl-diphospho-N-acetylmuramoyl-(N-acetylglucosamine)-L-alanyl-D-isoglutaminyl-L-lysyl-(glycyl)3-D-alanyl-D-alanine; Undecaprenyl-diphospho-N-acetylmuramoyl-(N-acetylglucosamine)-L-alanyl-gamma-D-glutamyl-L-lysyl-(L-alanyl-L-alanyl)-D-alanyl-D-alanine; Undecaprenyl-diphospho-N-acetylmuramoyl-(N-acetylglucosamine)-L-alanyl-gamma-D-glutamyl-L-lysyl-(L-alanyl)-D-alanyl-D-alanine; di-trans,poly-cis-Undecaprenyl phosphate; di-trans,poly-cis-Undecaprenol; UDP-N-acetyl-alpha-D-muramoyl-L-alanyl-L-glutamate

[Related pathways]
- D-Amino acid metabolism; Amino sugar and nucleotide sugar metabolism; Terpenoid backbone biosynthesis
